One subsystem of 7998 (GEMsforTrophicLevels), a genome-scale metabolic model of Ictalurus punctatus: 36 reactions and 31 genes.

1. (N-Acetylneuraminyl)-Galactosylglucosylceramide N-Acetylgalactosaminyltransferase, EC 2.4.1.92
   LacCer pool + UDP-N-acetyl-D-galactosamine → GA2 + H+ + UDP  (cytosol)
   Genes: ENSIPUG00000008606 or ENSIPUG00000008667 or ENSIPUG00000008702 or ENSIPUG00000021325

2. Ganglioside Galactosyltransferase, EC 2.4.1.62
   GA2 + UDP-galactose → GA1 + H+ + UDP  (cytosol)
   Genes: ENSIPUG00000022431

3. Beta-Galactoside Alpha-2, 3-Sialyltransferase, EC 2.4.99.4
   CMP-N-acetylneuraminate + GA1 → CMP + GM1b + H+  (cytosol)
   Genes: ENSIPUG00000004538 or ENSIPUG00000004950 or ENSIPUG00000004976 or ENSIPUG00000020529

4. HMR 0822, EC 2.4.99.-
   CMP-N-acetylneuraminate + GM1b → CMP + GD1c + H+  (cytosol)
   Genes: ENSIPUG00000005289

5. HMR 0823, EC 2.4.99.-, 2.4.99.7
   CMP-N-acetylneuraminate + GM1b → CMP + GD1a + H+  (cytosol)
   Genes: ENSIPUG00000006510 or ENSIPUG00000006524 or ENSIPUG00000010334 or ENSIPUG00000010385

6. HMR_0838, EC 3.2.1.18
   GD1a + H2O → GM1 + N-acetylneuraminate  (cytosol)
   Genes: ENSIPUG00000002341 or ENSIPUG00000004156 or ENSIPUG00000007468 or ENSIPUG00000016457 or ENSIPUG00000016511

7. Beta-Galactosidase, EC 3.2.1.23
   GM1 + H2O → galactose + GM2  (cytosol)
   Genes: ENSIPUG00000002614 and ENSIPUG00000004700 and ENSIPUG00000008064 and ENSIPUG00000016904

8. Beta-N-Acetylhexosaminidase, EC 3.2.1.52
   GM2 + H2O → GM3 + N-acetylgalactosamine  (cytosol)
   Genes: ENSIPUG00000012869 or ENSIPUG00000022111 or ENSIPUG00000024169

9. Exo-Alpha-Sialidase, EC 3.2.1.18
   GM3 + H2O → LacCer pool + N-acetylneuraminate  (cytosol)
   Genes: ENSIPUG00000002341 or ENSIPUG00000004156 or ENSIPUG00000007468 or ENSIPUG00000016457 or ENSIPUG00000016511

10. Lactosylceramide Alpha-2, 3-Sialyltransferase, EC 2.4.99.9
   CMP-N-acetylneuraminate + LacCer pool → CMP + GM3 + H+  (cytosol)
   Genes: ENSIPUG00000013530

11. (N-Acetylneuraminyl)-Galactosylglucosylceramide N-Acetylgalactosaminyltransferase, EC 2.4.1.92
   GM3 + UDP-N-acetyl-D-galactosamine → GM2 + H+ + UDP  (cytosol)
   Genes: ENSIPUG00000008606 or ENSIPUG00000008667 or ENSIPUG00000008702 or ENSIPUG00000021325

12. Ganglioside Galactosyltransferase, EC 2.4.1.62
   GM2 + UDP-galactose → GM1 + H+ + UDP  (cytosol)
   Genes: ENSIPUG00000022431

13. Beta-Galactoside Alpha-2, 3-Sialyltransferase, EC 2.4.99.4
   CMP-N-acetylneuraminate + GM1 → CMP + GD1a + H+  (cytosol)
   Genes: ENSIPUG00000004538 or ENSIPUG00000004950 or ENSIPUG00000004976 or ENSIPUG00000020529

14. HMR 0839, EC 2.4.99.-
   CMP-N-acetylneuraminate + GD1a → CMP + GT1a + H+  (cytosol)
   Genes: ENSIPUG00000005289

15. Alpha-N-Acetylneuraminate Alpha-2, 8-Sialyltransferase, EC 2.4.99.8
   CMP-N-acetylneuraminate + GT1a → CMP + GQ1b + H+  (cytosol)
   Genes: ENSIPUG00000006940 or ENSIPUG00000024703

16. Exo-Alpha-Sialidase, EC 3.2.1.18
   GQ1b + H2O → GT1b + N-acetylneuraminate  (cytosol)
   Genes: ENSIPUG00000002341 or ENSIPUG00000004156 or ENSIPUG00000007468 or ENSIPUG00000016457 or ENSIPUG00000016511

17. HMR_0845, EC 3.2.1.18
   GT1b + H2O → GD1b + N-acetylneuraminate  (cytosol)
   Genes: ENSIPUG00000002341 or ENSIPUG00000004156 or ENSIPUG00000007468 or ENSIPUG00000016457 or ENSIPUG00000016511

18. Beta-Galactoside Alpha-2, 3-Sialyltransferase, EC 2.4.99.4
   CMP-N-acetylneuraminate + GD1b → CMP + GT1b + H+  (cytosol)
   Genes: ENSIPUG00000004538 or ENSIPUG00000004950 or ENSIPUG00000004976 or ENSIPUG00000020529

19. HMR 0846, EC 2.4.99.-
   CMP-N-acetylneuraminate + GT1b → CMP + GQ1b + H+  (cytosol)
   Genes: ENSIPUG00000005289

20. HMR 0848, EC 2.4.99.-
   CMP-N-acetylneuraminate + GT1b → CMP + GQ1balpha + H+  (cytosol)
   Genes: ENSIPUG00000006510

21. HMR_0840, EC 2.4.99.-
   CMP-N-acetylneuraminate + GD1a → CMP + GT1aalpha + H+  (cytosol)
   Genes: ENSIPUG00000006510

22. Alpha-N-Acetylneuraminate Alpha-2, 8-Sialyltransferase, EC 2.4.99.8
   CMP-N-acetylneuraminate + GD1a → CMP + GT1b + H+  (cytosol)
   Genes: ENSIPUG00000006940 or ENSIPUG00000024703

23. Alpha-N-Acetylneuraminate Alpha-2, 8-Sialyltransferase, EC 2.4.99.8
   CMP-N-acetylneuraminate + GM1 → CMP + GD1b + H+  (cytosol)
   Genes: ENSIPUG00000006940 or ENSIPUG00000024703

24. HMR_0850, EC 3.2.1.18
   GM2 + H2O → GA2 + N-acetylneuraminate  (cytosol)
   Genes: ENSIPUG00000002341 or ENSIPUG00000004156 or ENSIPUG00000007468 or ENSIPUG00000016457 or ENSIPUG00000016511

25. Beta-N-Acetylhexosaminidase, EC 3.2.1.52
   GA2 + H2O → LacCer pool + N-acetylgalactosamine  (cytosol)
   Genes: ENSIPUG00000012869 or ENSIPUG00000022111 or ENSIPUG00000024169

26. HMR_0928, EC 2.8.2.11
   LacCer pool + PAPS ⇌ lactosylceramide sulfate + PAP  (cytosol)
   Genes: ENSIPUG00000005551 or ENSIPUG00000020289
   Evidence: PMID 1330860

27. Lactosylceramide Alpha-2, 3-Sialyltransferase, EC 2.4.99.9
   CMP-N-acetylneuraminate + GA2 → CMP + GM2 + H+  (cytosol)
   Genes: ENSIPUG00000013530

28. Alpha-N-Acetylneuraminate Alpha-2, 8-Sialyltransferase, EC 2.4.99.8
   CMP-N-acetylneuraminate + GM2 → CMP + GD2 + H+  (cytosol)
   Genes: ENSIPUG00000006940 or ENSIPUG00000024703

29. Ganglioside Galactosyltransferase, EC 2.4.1.62
   GD2 + UDP-galactose → GD1b + H+ + UDP  (cytosol)
   Genes: ENSIPUG00000022431

30. Alpha-N-Acetylneuraminate Alpha-2, 8-Sialyltransferase, EC 2.4.99.8
   CMP-N-acetylneuraminate + GM3 → CMP + GD3 + H+  (cytosol)
   Genes: ENSIPUG00000006940 or ENSIPUG00000024703

31. (N-Acetylneuraminyl)-Galactosylglucosylceramide N-Acetylgalactosaminyltransferase, EC 2.4.1.92
   GD3 + UDP-N-acetyl-D-galactosamine → GD2 + H+ + UDP  (cytosol)
   Genes: ENSIPUG00000008606 or ENSIPUG00000008667 or ENSIPUG00000008702 or ENSIPUG00000021325

32. Alpha-N-Acetylneuraminate Alpha-2, 8-Sialyltransferase, EC 2.4.99.8, 2.4.99.-
   CMP-N-acetylneuraminate + GD3 → CMP + GT3 + H+  (cytosol)
   Genes: ENSIPUG00000005289 or ENSIPUG00000006940 or ENSIPUG00000024703

33. HMR_0856, EC 2.4.1.92
   GT3 + UDP-N-acetyl-D-galactosamine → GT2 + H+ + UDP  (cytosol)
   Genes: ENSIPUG00000008606 or ENSIPUG00000008667 or ENSIPUG00000008702 or ENSIPUG00000021325

34. HMR_0857, EC 2.4.1.62
   GT2 + UDP-galactose → GT1c + H+ + UDP  (cytosol)
   Genes: ENSIPUG00000022431

35. Beta-Galactosidase, EC 3.2.1.23
   GA1 + H2O → GA2 + galactose  (cytosol)
   Genes: ENSIPUG00000002614 and ENSIPUG00000004700 and ENSIPUG00000008064 and ENSIPUG00000016904

36. Lactosylceramide Alpha-2, 3-Sialyltransferase, EC 2.4.99.9
   CMP-N-acetylneuraminate + GA1 → CMP + GM1 + H+  (cytosol)
   Genes: ENSIPUG00000013530

Genes: ENSIPUG00000008606, ENSIPUG00000008667, ENSIPUG00000008702, ENSIPUG00000021325, ENSIPUG00000022431, ENSIPUG00000004538, ENSIPUG00000004950, ENSIPUG00000004976, ENSIPUG00000020529, ENSIPUG00000002614, ENSIPUG00000004700, ENSIPUG00000008064, ENSIPUG00000016904, ENSIPUG00000013530, ENSIPUG00000012869, ENSIPUG00000022111, ENSIPUG00000024169, ENSIPUG00000005289, ENSIPUG00000006510, ENSIPUG00000006524, ENSIPUG00000010334, ENSIPUG00000010385, ENSIPUG00000002341, ENSIPUG00000004156, ENSIPUG00000007468, ENSIPUG00000016457, ENSIPUG00000016511, ENSIPUG00000006940, ENSIPUG00000024703, ENSIPUG00000005551, ENSIPUG00000020289

Subsystem: Glycosphingolipid biosynthesis-ganglio series